A KEGG organism pathway
Organism: Pollutimonas thiosulfatoxidans (Prokaryotes > Bacteria > Betaproteobacteria > Pollutimonas)
Genes are placed on KEGG's reference pathway by orthology. The organism may not use every step.
Only part of this genome's gene assignments is listed here.

Reaction sequence 1:
1) Carbamoyl phosphate + L-Ornithine => L-Citrulline. Carbamoyl phosphate + L-Ornithine <=> Orthophosphate + L-Citrulline (R01398, EC 2.1.3.3). Catalysed by ornithine carbamoyltransferase: argF (CKA81_03735).
2) L-Citrulline + L-Aspartate => N-(L-Arginino)succinate. ATP + L-Citrulline + L-Aspartate <=> AMP + Diphosphate + N-(L-Arginino)succinate (R01954, EC 6.3.4.5). Catalysed by argininosuccinate synthase: CKA81_03730.
3) N-(L-Arginino)succinate => L-Arginine + Fumarate. N-(L-Arginino)succinate <=> Fumarate + L-Arginine (R01086, EC 4.3.2.1). Catalysed by argininosuccinate lyase: argH (CKA81_06390).

Reaction sequence 2 (genes listed for only part of it):
1) Ammonia => L-Glutamine. ATP + L-Glutamate + Ammonia <=> ADP + Orthophosphate + L-Glutamine (R00253, EC 6.3.1.2). Catalysed by glutamine synthetase: glnA (CKA81_05475).
2) L-Glutamine => Carbamoyl phosphate. 2 ATP + L-Glutamine + HCO3- + H2O <=> 2 ADP + Orthophosphate + L-Glutamate + Carbamoyl phosphate (R00575, EC 6.3.5.5). Catalysed by carbamoyl-phosphate synthase large subunit: carB (CKA81_09370).
3) Carbamoyl phosphate => L-Citrulline. Reaction R01398 (argF), as in step 1 of reaction sequence 1.
4) L-Citrulline => N-(L-Arginino)succinate. Reaction R01954 (CKA81_03730), as in step 2 of reaction sequence 1.
5) N-(L-Arginino)succinate => L-Arginine. Reaction R01086 (argH), as in step 3 of reaction sequence 1.
6) L-Arginine => CO2 + Ammonia. Reaction R13308.

Further reactions:
N-Acetyl-L-glutamate => N-Acetyl-L-glutamate 5-phosphate. ATP + N-Acetyl-L-glutamate <=> ADP + N-Acetyl-L-glutamate 5-phosphate (R02649, EC 2.7.2.8). Catalysed by acetylglutamate kinase: argB (CKA81_15885).
N-Acetyl-L-citrulline => L-Citrulline. N-Acetyl-L-citrulline + H2O <=> Acetate + L-Citrulline (R09107, EC 3.5.1.16). Catalysed by acetylornithine deacetylase: argE (CKA81_13925).
N-Acetylornithine => L-Ornithine. N-Acetylornithine + H2O <=> Acetate + L-Ornithine (R00669, EC 3.5.1.16). Catalysed by acetylornithine deacetylase: argE.
L-Glutamine => Ammonia. L-Glutamine + H2O <=> L-Glutamate + Ammonia (R00256, EC 6.3.5.5). Catalysed by carbamoyl-phosphate synthase large subunit: carB.
Urea => Ammonia + HCO3-. Urea + 2 H2O <=> HCO3- + 2 Ammonia (R13420, EC 3.5.1.5). Catalysed by urease subunit alpha: ureC (CKA81_03550); urease subunit gamma: CKA81_03565.

This pathway is Arginine biosynthesis - Pollutimonas thiosulfatoxidans.
KEGG pathway pus00220
Class: Metabolism > Amino acid metabolism

Modules complete in this genome:
Ornithine biosynthesis, glutamate => ornithine (M00028)
Arginine biosynthesis, ornithine => arginine (M00844)
